Organism: Martinezella hainanensis. Proteins placed by automatic annotation (unreviewed entries).

Sub-pathway: 2-amino-4-hydroxy-6-hydroxymethyl-7,8-dihydropteridine diphosphate from 7,8-dihydroneopterin triphosphate
Step 3 of 4: dihydroneopterin aldolase (EC 4.1.2.25). Genes: GA0061100_10197 (A0A1C3TV43)
  7,8-dihydroneopterin = 6-hydroxymethyl-7,8-dihydropterin + glycolaldehyde [RHEA:10540]

Sub-pathway: 7,8-dihydrofolate from 2-amino-4-hydroxy-6-hydroxymethyl-7,8-dihydropteridine diphosphate and 4-aminobenzoate
Step 1 of 2: dihydropteroate synthase (EC 2.5.1.15). Genes: GA0061100_10198 (A0A1C3TV77)
  (7,8-dihydropterin-6-yl)methyl diphosphate + 4-aminobenzoate = 7,8-dihydropteroate + diphosphate [RHEA:19949]
Step 2 of 2: tetrahydrofolate synthase (EC 6.3.2.17). Genes: GA0061100_10435 (A0A1C3V0U2)
  (6S)-5,6,7,8-tetrahydrofolyl-(gamma-L-Glu)(n) + L-glutamate + ATP = (6S)-5,6,7,8-tetrahydrofolyl-(gamma-L-Glu)(n+1) + ADP + phosphate + H(+) [RHEA:10580]
Step 2 of 2: tetrahydrofolate synthase (EC 6.3.2.17); dihydrofolate synthase (EC 6.3.2.12). Genes: GA0061100_101181 (A0A1C3TWK5)
  (6S)-5,6,7,8-tetrahydrofolyl-(gamma-L-Glu)(n) + L-glutamate + ATP = (6S)-5,6,7,8-tetrahydrofolyl-(gamma-L-Glu)(n+1) + ADP + phosphate + H(+) [RHEA:10580]
  7,8-dihydropteroate + L-glutamate + ATP = 7,8-dihydrofolate + ADP + phosphate + H(+) [RHEA:23584]
  (6R)-5,10-methylenetetrahydrofolyl-(gamma-L-Glu)(n) + L-glutamate + ATP = (6R)-5,10-methylenetetrahydrofolyl-(gamma-L-Glu)(n+1) + ADP + phosphate + H(+) [RHEA:51912]
  10-formyltetrahydrofolyl-(gamma-L-Glu)(n) + L-glutamate + ATP = 10-formyltetrahydrofolyl-(gamma-L-Glu)(n+1) + ADP + phosphate + H(+) [RHEA:51904]

Sub-pathway: 5,6,7,8-tetrahydrofolate from 7,8-dihydrofolate
Step 1 of 1: dihydrofolate reductase (EC 1.5.1.3). Genes: GA0061100_101318 (A0A1C3TZ56)
  (6S)-5,6,7,8-tetrahydrofolate + NADP(+) = 7,8-dihydrofolate + NADPH + H(+) [RHEA:15009]

Not placed at a step:
Other members. Genes: GA0061100_10196 (A0A1C3TV90)

Pathway: tetrahydrofolate biosynthesis (cofactor biosynthesis) in Martinezella hainanensis.
